Nitrate reduction (assimilation) in Chitinophaga cymbidii

Class: Nitrogen metabolism. Proteins placed by automatic annotation (unreviewed entries).

Other members. Genes: nasB (CCY01nite_03460, A0A512REF2)
